Organism: Erwinia amylovora ATCC 49946, genome GCF_000027205.1 (Gammaproteobacteria); 12 of 14 orthologous groups of one pathway present.

- GlnS, Glutamyl-tRNA synthetase (COG0008; EC 6.1.1.17): EAM_RS03855 (WP_004159540.1, 302 aa), EAM_RS05600 (WP_004156649.1, 555 aa), EAM_RS11575 (WP_013036137.1, 469 aa)
  tRNA(Glu) + L-glutamate + ATP = L-glutamyl-tRNA(Glu) + AMP + diphosphate
- HemA, Glutamyl-tRNA reductase (COG0373; EC 1.2.1.70): EAM_RS07690 (WP_004162229.1, 418 aa)
  (S)-4-amino-5-oxopentanoate + tRNA(Glu) + NADP(+) = L-glutamyl-tRNA(Glu) + NADPH + H(+)
- HemL, Glutamate-1-semialdehyde aminotransferase (COG0001; EC 5.4.3.8): EAM_RS03940 (WP_004159504.1, 426 aa), EAM_RS14585 (WP_004155242.1, 559 aa)
  (S)-4-amino-5-oxopentanoate = 5-aminolevulinate
- HemB, Delta-aminolevulinic acid dehydratase (porphobilinogen synthase) (COG0113; EC 4.2.1.24): EAM_RS09850 (WP_004158065.1, 325 aa)
  2 5-aminolevulinate = porphobilinogen + 2 H2O + H(+)
- HemC, Porphobilinogen deaminase (COG0181; EC 2.5.1.61): EAM_RS00955 (WP_004154929.1, 313 aa)
  4 porphobilinogen + H2O = hydroxymethylbilane + 4 NH4(+)
- HemD, Uroporphyrinogen-III synthase (COG1587; EC 4.2.1.75): EAM_RS00950 (WP_004154928.1, 245 aa)
  hydroxymethylbilane = uroporphyrinogen III + H2O
- HemE, Uroporphyrinogen-III decarboxylase (COG0407; EC 4.1.1.37): EAM_RS01310 (WP_013035768.1, 355 aa)
  uroporphyrinogen III + 4 H(+) = coproporphyrinogen III + 4 CO2
- HemF, Coproporphyrinogen III oxidase, oxygen-dependent (COG0408; EC 1.3.3.3): EAM_RS11715 (WP_004158943.1, 302 aa)
  coproporphyrinogen III + O2 + 2 H(+) = protoporphyrinogen IX + 2 CO2 + 2 H2O
- HemN, Coproporphyrinogen III oxidase, SAM-dependent (COG0635; EC 1.3.98.3): EAM_RS00165 (WP_004154748.1, 457 aa), EAM_RS13940 (WP_004155451.1, 378 aa)
  coproporphyrinogen III + 2 S-adenosyl-L-methionine = protoporphyrinogen IX + 2 5'-deoxyadenosine + 2 L-methionine + 2 CO2
- FldA, Protoporphyrinogen IX dehydrogenase (menaquionone) (COG0716; EC 1.3.5.3): EAM_RS00005 (WP_013034821.1, 146 aa), EAM_RS05615 (WP_004156654.1, 176 aa), EAM_RS13275 (WP_004155759.1, 149 aa), EAM_RS13650 (WP_004155596.1, 172 aa)
  protoporphyrinogen IX + 3 a quinone = protoporphyrin IX + 3 a quinol
- HemH, Protoheme ferro-lyase (ferrochelatase) (COG0276; EC 4.99.1.1): EAM_RS05060 (WP_004156400.1, 319 aa)
- CysG2, Siroheme synthase (precorrin-2 oxidase/ferrochelatase domain) (COG1648; EC 1.3.1.76): EAM_RS13180 (WP_024015180.1, 471 aa)
  precorrin-2 + NAD(+) = sirohydrochlorin + NADH + 2 H(+)
Not found in this genome: HemY (COG1232), HemJ (COG1981)

Pathway or system: Heme biosynthesis.
